L-methionine biosynthesis via salvage pathway in Hydnomerulius pinastri MD-312

Class: Amino-acid biosynthesis. Proteins placed by automatic annotation (unreviewed entries).

Sub-pathway: S-methyl-5-thio-alpha-D-ribose 1-phosphate from S-methyl-5'-thioadenosine (phosphorylase route)
Step 1 of 1: S-methyl-5'-thioadenosine phosphorylase (EC 2.4.2.28). Genes: HYDPIDRAFT_32887 (A0A0C9V397)
  S-methyl-5'-thioadenosine + phosphate = 5-(methylsulfanyl)-alpha-D-ribose 1-phosphate + adenine [RHEA:11852]

Sub-pathway: L-methionine from S-methyl-5-thio-alpha-D-ribose 1-phosphate
Step 2 of 6: methylthioribulose 1-phosphate dehydratase (EC 4.2.1.109). Genes: MDE1 (HYDPIDRAFT_176097, A0A0C9VCU6)
  5-(methylsulfanyl)-D-ribulose 1-phosphate = 5-methylsulfanyl-2,3-dioxopentyl phosphate + H2O [RHEA:15549]
Step 5 of 6: acireductone dioxygenase (Ni(2+)-requiring) (EC 1.13.11.53); acireductone dioxygenase (Fe(2+)-requiring) (EC 1.13.11.54). Genes: ADI1 (HYDPIDRAFT_34909, A0A0C9VWP6), ADI1 (HYDPIDRAFT_183089, A0A0C9W547), ADI1 (HYDPIDRAFT_115469, A0A0C9WC27)
  1,2-dihydroxy-5-(methylsulfanyl)pent-1-en-3-one + O2 = 3-(methylsulfanyl)propanoate + CO + formate + 2 H(+) [RHEA:14161]
  1,2-dihydroxy-5-(methylsulfanyl)pent-1-en-3-one + O2 = 4-methylsulfanyl-2-oxobutanoate + formate + 2 H(+) [RHEA:24504]
